Organism: Leishmania infantum. Proteins placed by automatic annotation (unreviewed entries).

Sub-pathway: D-ribose 5-phosphate from beta-D-ribopyranose
Step 2 of 2: ribokinase (EC 2.7.1.15). Genes: LINJ_27_0430 (A4I2M8)
  D-ribose + ATP = D-ribose 5-phosphate + ADP + H(+) [RHEA:13697]

Pathway: D-ribose degradation (carbohydrate metabolism) in Leishmania infantum.
